Organism: Rattus norvegicus (translated from human by orthology)
Evidence: text mining, prediction, high-throughput screens or automatic expansion of pathway diagrams; not curated as such by hand

Text-mined or predicted regulation:
1. Egf acts on [this gene product] [BEL-Large-Corpus; PMID 17081983]
2. Transcription factors without a cited paper, each regulates transcription of [this gene product]: A0A8I5ZJF5, A0A8I5ZW83, A0A8I6AMA1, A6HRJ3, A6HTZ6, A6I0N3, Etv4, Foxp2, Hhex, Klf5, Mbd2, Snai2, Zbtb7a, Zeb1 [ReMap, DoRothEA confidence D]; A0A8I5ZMQ8, Foxa1 [ENCODE-proximal, PAZAR, DoRothEA confidence D]; A6K7B1 [ENCODE-proximal]; A6KC47, Esr1, Ets1, Fos, Foxp1, Gata2, Gata3, Hnf4a, Mitf, Tfap2c [PAZAR, DoRothEA confidence D]; Sox13 [ARACNe-GTEx, ReMap, DoRothEA confidence C]

Target: Sorbs3
Identifier: A6HTJ5